Pathway: Teichoic acid biosynthesis - Paenibacillus kribbensis
KEGG pathway pkb00552
Organism: Paenibacillus kribbensis (Prokaryotes > Bacteria > Bacilli > Paenibacillus)
Derived from the reference map by orthology, which does not show that the pathway is active here.
Class: Metabolism > Glycan biosynthesis and metabolism

## Reactions
  di-trans,poly-cis-Undecaprenyl diphosphate => di-trans,poly-cis-Undecaprenyl phosphate. di-trans,poly-cis-Undecaprenyl diphosphate + H2O <=> di-trans,poly-cis-Undecaprenyl phosphate + Orthophosphate (R05627, EC 3.6.1.27). Catalysed by undecaprenyl-diphosphatase: B4V02_03810; undecaprenyl-diphosphatase: B4V02_17855, B4V02_13685, B4V02_13530.
  UDP-N-acetyl-D-glucosamine + di-trans,poly-cis-Undecaprenyl phosphate => N-Acetyl-alpha-D-glucosaminyl-diphospho-ditrans,octacis-undecaprenol. UDP-N-acetyl-D-glucosamine + di-trans,poly-cis-Undecaprenyl phosphate <=> N-Acetyl-alpha-D-glucosaminyl-diphospho-ditrans,octacis-undecaprenol + UMP (R12859, EC 2.7.8.33). Catalysed by UDP-GlcNAc:undecaprenyl-phosphate/decaprenyl-phosphate GlcNAc-1-phosphate transferase: B4V02_02100.
  N-Acetyl-alpha-D-glucosaminyl-diphospho-ditrans,octacis-undecaprenol + UDP-N-acetyl-D-mannosamine => N-Acetyl-beta-D-mannosaminyl-(1->4)-N-acetyl-alpha-D-glucosaminyl-diphospho-ditrans,octacis-undecaprenol. UDP-N-acetyl-D-mannosamine + N-Acetyl-alpha-D-glucosaminyl-diphospho-ditrans,octacis-undecaprenol <=> N-Acetyl-beta-D-mannosaminyl-(1->4)-N-acetyl-alpha-D-glucosaminyl-diphospho-ditrans,octacis-undecaprenol + UDP (R06129, EC 2.4.1.187). Catalysed by N-acetylglucosaminyldiphosphoundecaprenol N-acetyl-beta-D-mannosaminyltransferase: B4V02_19170, B4V02_19280, B4V02_02095.
  UDP-D-glucose + 1,2-Diacyl-sn-glycerol => beta-Glc-DAG. UDP-D-glucose + 1,2-Diacyl-sn-glycerol <=> UDP + beta-Glc-DAG (R12898, EC 2.4.1.315). Catalysed by processive 1,2-diacylglycerol beta-glucosyltransferase: B4V02_17860, B4V02_22190, B4V02_03355.
  UDP-D-glucose + beta-Glc-DAG => Glc2-DAG. UDP-D-glucose + beta-Glc-DAG <=> UDP + Glc2-DAG (R12899, EC 2.4.1.315). Catalysed by processive 1,2-diacylglycerol beta-glucosyltransferase: B4V02_17860, B4V02_22190, B4V02_03355.
  Phosphatidylglycerol + Glc2-DAG => GroP-Glc2DAG. Phosphatidylglycerol + Glc2-DAG <=> 1,2-Diacyl-sn-glycerol + GroP-Glc2DAG (R12900, EC 2.7.8.20). Catalysed by lipoteichoic acid synthase: B4V02_16455.
  Phosphatidylglycerol + GroP-Glc2DAG => Polyglycerolphosphate lipoteichoic acid. n Phosphatidylglycerol + GroP-Glc2DAG <=> n 1,2-Diacyl-sn-glycerol + Polyglycerolphosphate lipoteichoic acid (R12901). Catalysed by lipoteichoic acid synthase: B4V02_16455.
  Phosphatidylglycerol + GroP-Gal-Glc-DAG => Polyglycerolphosphate lipoteichoic acid. n Phosphatidylglycerol + GroP-Gal-Glc-DAG <=> n 1,2-Diacyl-sn-glycerol + Polyglycerolphosphate lipoteichoic acid (R12813). Catalysed by lipoteichoic acid synthase: B4V02_16455.

## Other genes on the map
  B4V02_21350: transcriptional regulator [K01005; EC 2.7.8.-]
  B4V02_08625: transcriptional regulator [K01005; EC 2.7.8.-]
  B4V02_25370: transcriptional regulator [K01005; EC 2.7.8.-]
  B4V02_19160: hypothetical protein [K01005; EC 2.7.8.-]
  B4V02_01745: transcriptional regulator [K01005; EC 2.7.8.-]
